One subsystem of Gut microbiome atlas model msp_0311, a genome-scale metabolic model of unclassified Clostridiales 5 (metagenomic species pangenome msp_0311): 3 reactions.
The model file names no subsystems; reactions are grouped by the subsystem or pathway that their identifiers have in BiGG, VMH, KEGG or MetaCyc, so a group may be only a fragment of its pathway.

1. Tetrahydrofolate:L-glutamate gamma-ligase (ADP-forming), EC 6.3.2.17
   ATP + L-Glutamate + Tetrahydrofolate => ADP + Phosphate + H+ + THF-L-glutamate  (cytosol)

2. 7,8-dihydropteroate:L-glutamate ligase (ADP-forming), EC 6.3.2.12, 6.3.2.17
   ATP + L-Glutamate + Dihydropteroate => ADP + Phosphate + H+ + Dihydrofolate  (cytosol)

3. 2-Amino-4-hydroxy-6-(erythro-1,2,3-trihydroxypropyl), EC 3.1.3.1
   3 H2O + 7,8-Dihydroneopterin 3'-triphosphate => 3 Phosphate + 3 H+ + Dihydroneopterin  (cytosol)

Subsystem: Folate biosynthesis